One subsystem of EMBL GEMs Chitinophaga rupis DSM 21039, a genome-scale metabolic model of Chitinophaga rupis DSM 21039: 16 reactions and 7 genes.
The model file names no subsystems; reactions are grouped by the subsystem or pathway that their identifiers have in BiGG, VMH, KEGG or MetaCyc, so a group may be only a fragment of its pathway.

1. 3-methylbutanoic acid transport via diffusion (extracellular to periplasm)
   3-Methylbutanoic acid [extracellular space] <=> 3-Methylbutanoic acid [periplasm]
   Genes: WP_089906641.1 or WP_089919333.1

2. 4-hydroxybenzaldehyde transport via diffusion (extracellular to periplasm)
   4-Hydroxybenzaldehyde [extracellular space] <=> 4-Hydroxybenzaldehyde [periplasm]
   Genes: WP_089906641.1 or WP_089919333.1

3. Arsenate transporter (extracellular to periplasm)
   Arsenate [extracellular space] <=> Arsenate [periplasm]
   Genes: WP_089906641.1 or WP_089919333.1

4. Benzoate transport via diffusion (extracellular to periplasm)
   Benzoate [extracellular space] <=> Benzoate [periplasm]
   Genes: WP_089906641.1 or WP_089919333.1

5. Catechol transport via diffusion  extracellular to periplasm
   Catechol [extracellular space] <=> Catechol [periplasm]

6. CHOLS LPAREN ex RPAREN
   Choline sulfate [extracellular space] <=> Choline sulfate [periplasm]
   Genes: WP_089913104.1

7. Guanine transport via diffusion (extracellular to periplasm)
   Guanine [extracellular space] <=> Guanine [periplasm]
   Genes: WP_089906641.1 or WP_089919333.1

8. 4-hydroxyphenylacetate transport via diffusion (extracellular to periplasm)
   4-Hydroxyphenylacetate [extracellular space] <=> 4-Hydroxyphenylacetate [periplasm]
   Genes: WP_089920281.1

9. Isobutyrate transport via diffusion (extracellular to periplasm)
   Isobutyrate [extracellular space] <=> Isobutyrate [periplasm]
   Genes: WP_089906641.1 or WP_089919333.1

10. KDO(2)-lipid IV A transport via vector (periplasm to extracellular)
   KDO(2)-lipid IV(A) [periplasm] => KDO(2)-lipid IV(A) [extracellular space]

11. Oxalate:Formate antiporter (extracellular to periplasm)
   Oxalate [extracellular space] <=> Oxalate [periplasm]
   Genes: WP_089906641.1 or WP_089919333.1

12. Protoheme transport irreversible out via diffusion (periplasm to extracellular)
   Protoheme [periplasm] => Protoheme [extracellular space]

13. Novobiocin transport via diffusion (extracellular to periplasm)
   Novobiocin [extracellular space] <=> Novobiocin [periplasm]
   Genes: none (spontaneous)

14. Novobiocin transport via TolC system
   H+ [periplasm] + Novobiocin [periplasm] => H+ [cytosol] + Novobiocin [extracellular space]
   Genes: WP_089913650.1 and WP_089915740.1 and WP_089919870.1

15. Rifampin transport via diffusion (extracellular to periplasm)
   Rifampin [extracellular space] <=> Rifampin [periplasm]
   Genes: none (spontaneous)

16. Rifampin transport via TolC system
   H+ [periplasm] + Rifampin [periplasm] => H+ [cytosol] + Rifampin [extracellular space]
   Genes: WP_089913650.1 and WP_089915740.1 and WP_089919870.1

Subsystem: Transport, Outer Membrane